Organism: Candidatus Vesicomyidisocius calyptogenae. Proteins placed by automatic annotation (unreviewed entries).

Member: glucose-6-phosphate isomerase (EC 5.3.1.9). Genes: pgi (COSY_0810, A5CVU4)
  alpha-D-glucose 6-phosphate = beta-D-fructose 6-phosphate [RHEA:11816]

Pathway: gluconeogenesis (carbohydrate biosynthesis) in Candidatus Vesicomyidisocius calyptogenae.
